Transport, extracellular in Mycoplasma iowae 695
Subsystem of EMBL GEMs Mycoplasma iowae 695, a genome-scale metabolic model of Mycoplasma iowae 695. It holds 24 reactions and 4 genes.
The model file names no subsystems; reactions are grouped by the subsystem or pathway that their identifiers have in BiGG, VMH, KEGG or MetaCyc, so a group may be only a fragment of its pathway.

reaction | equation | compartment | EC | gene rule | PMID
Acetaldehyde reversible transport | Acetaldehyde [extracellular space] <-> Acetaldehyde [cytosol] | several | - | none (spontaneous) | -
Butyrate transport via proton symport, reversible | Butyrate (n-C4:0) [extracellular space] + H+ [extracellular space] <-> Butyrate (n-C4:0) [cytosol] + H+ [cytosol] | several | - | - | -
Benzoate transport (diffusion) | Benzoate [extracellular space] <-> Benzoate [cytosol] | several | - | none (spontaneous) | -
Choline transport via proton symport | Choline [extracellular space] + H+ [extracellular space] <-> Choline [cytosol] + H+ [cytosol] | several | - | - | -
CO2 transporter via diffusion | CO2 [extracellular space] <-> CO2 [cytosol] | several | - | none (spontaneous) | -
Deoxyribose transport via ABC system | ATP [cytosol] + H2O [cytosol] + Deoxyribose [extracellular space] -> ADP [cytosol] + H+ [cytosol] + Phosphate [cytosol] + Deoxyribose [cytosol] | several | - | - | -
Fumarate transport via proton symport (3 H) | Fumarate [extracellular space] + 3 H+ [extracellular space] -> Fumarate [cytosol] + 3 H+ [cytosol] | several | - | dcuC | -
D glucosamine 6 phosphate reversible uniport | D-Glucosamine 6-phosphate [extracellular space] <-> D-Glucosamine 6-phosphate [cytosol] | several | - | - | -
Glyceraldehyde facilitated diffusion | D-Glyceraldehyde [extracellular space] <-> D-Glyceraldehyde [cytosol] | several | - | WP_004024766.1 | -
Glycerol transport via channel | Glycerol [cytosol] <-> Glycerol [extracellular space] | several | - | WP_004024766.1 | -
H2O transport via diffusion | H2O [extracellular space] <-> H2O [cytosol] | several | - | none (spontaneous) | -
H2St | Hydrogen sulfide [extracellular space] <-> Hydrogen sulfide [cytosol] | several | - | none (spontaneous) | -
Potassium reversible transport  via proton symport | H+ [extracellular space] + Potassium [extracellular space] -> H+ [cytosol] + Potassium [cytosol] | several | - | EXC57_RS04055 | -
Lactose transport via proton symport | H+ [extracellular space] + Lactose [extracellular space] <-> H+ [cytosol] + Lactose [cytosol] | several | - | - | -
LYStiDF | L-Lysine [extracellular space] <-> L-Lysine [cytosol] | several | - | - | -
Ammonia reversible transport | Ammonium [extracellular space] <-> Ammonium [cytosol] | several | - | none (spontaneous) | -
NMN permease | NMN [extracellular space] -> NMN [cytosol] | several | - | - | -
NMN transport via NMN glycohydrolase | H2O [cytosol] + NMN [extracellular space] -> H+ [cytosol] + Nicotinamide [cytosol] + Alpha-D-Ribose 5-phosphate [cytosol] | several | 3.2.2.14 | - | -
O2 transport  diffusion | O2 [extracellular space] <-> O2 [cytosol] | several | - | none (spontaneous) | -
Pantothenate reversible transport via proton symport | H+ [extracellular space] + (R)-Pantothenate [extracellular space] <-> H+ [cytosol] + (R)-Pantothenate [cytosol] | several | - | - | -
Putrescine/ornithine antiporter | Ornithine [cytosol] + Putrescine [extracellular space] <-> Putrescine [cytosol] + Ornithine [extracellular space] | several | - | WP_004024719.1 | -
Pyridoxine transport via diffusion | Pyridoxine [extracellular space] <-> Pyridoxine [cytosol] | several | - | - | -
Thiamine transport in via proton symport | H+ [extracellular space] + Thiamin [extracellular space] -> H+ [cytosol] + Thiamin [cytosol] | several | - | - | -
Urea transport via facilitate diffusion | Urea [extracellular space] <-> Urea [cytosol] | several | - | WP_004024766.1 | -